L-tryptophan degradation via kynurenine pathway in Catellatospora chokoriensis

Class: Amino-acid degradation. Proteins placed by automatic annotation (unreviewed entries).

Sub-pathway: L-kynurenine from L-tryptophan
Step 1 of 2: tryptophan 2,3-dioxygenase (EC 1.13.11.11). Genes: kynA_2 (Cch02nite_69400, A0A8J3K5H9)
  L-tryptophan + O2 = N-formyl-L-kynurenine [RHEA:24536]
